Trehalose biosynthesis in Sandarakinorhabdus fusca

Class: Glycan biosynthesis. Proteins placed by automatic annotation (unreviewed entries).

Member: trehalose-phosphatase (EC 3.1.3.12). Genes: otsB (F3168_12165, A0A7C9GSN3)
  alpha,alpha-trehalose 6-phosphate + H2O = alpha,alpha-trehalose + phosphate [RHEA:23420]
